L-tryptophan biosynthesis in Thermodesulfobacterium geofontis OPF15

Class: Amino-acid biosynthesis. Proteins placed by automatic annotation (unreviewed entries).

Sub-pathway: L-tryptophan from chorismate
Step 1 of 5: anthranilate synthase (EC 4.1.3.27). Genes: trpE (TOPB45_0375, F8C3N2)
  chorismate + L-glutamine = anthranilate + pyruvate + L-glutamate + H(+) [RHEA:21732]
Step 2 of 5: anthranilate phosphoribosyltransferase (EC 2.4.2.18). Genes: trpD (TOPB45_0126, F8C2F2)
  N-(5-phospho-beta-D-ribosyl)anthranilate + diphosphate = 5-phospho-alpha-D-ribose 1-diphosphate + anthranilate [RHEA:11768]
Step 3 of 5: phosphoribosylanthranilate isomerase (EC 5.3.1.24). Genes: trpF (TOPB45_0951, F8C5R2)
  N-(5-phospho-beta-D-ribosyl)anthranilate = 1-(2-carboxyphenylamino)-1-deoxy-D-ribulose 5-phosphate [RHEA:21540]
Step 4 of 5: indole-3-glycerol-phosphate synthase (EC 4.1.1.48). Genes: trpC (TOPB45_0586, F8C4M2)
  1-(2-carboxyphenylamino)-1-deoxy-D-ribulose 5-phosphate + H(+) = (1S,2R)-1-C-(indol-3-yl)glycerol 3-phosphate + CO2 + H2O [RHEA:23476]
Step 5 of 5: tryptophan synthase (EC 4.2.1.20). Genes: trpB (TOPB45_1251, F8C274), trpB (TOPB45_0449, F8C415), trpA (TOPB45_0450, F8C416)
  (1S,2R)-1-C-(indol-3-yl)glycerol 3-phosphate + L-serine = D-glyceraldehyde 3-phosphate + L-tryptophan + H2O [RHEA:10532]
